# RNA biosynthesis > RNA polymerase II-dependent transcription > transcription termination > R-loop removal > type-1A topoisomerase (TOP3b)

Organism: Capsicum annuum
Source: MapMan bin assignment (PLAZA 5.0)

Genes assigned to this bin (1):
- CAN.G1325.5

Identifier: 15.3.6.2.3
Parent bin: RNA biosynthesis > RNA polymerase II-dependent transcription > transcription termination > R-loop removal
